Organism: Ustilago trichophora. Proteins placed by automatic annotation (unreviewed entries).

Sub-pathway: L-alpha-aminoadipate from 2-oxoglutarate
Step 1 of 5: homocitrate synthase (EC 2.3.3.14). Genes: UTRI_05110 (A0A5C3EE81), UTRI_05110_B (A0A5C3EGR3)
  acetyl-CoA + 2-oxoglutarate + H2O = (2R)-homocitrate + CoA + H(+) [RHEA:12929]
Step 3 of 5: homoaconitate hydratase (EC 4.2.1.36). Genes: UTRI_05771 (A0A5C3EKN2), UTRI_05771_B (A0A5C3ESG8)
  (2R,3S)-homoisocitrate = cis-homoaconitate + H2O [RHEA:15485]

Sub-pathway: L-lysine from L-alpha-aminoadipate (fungal route)
Step 1 of 3: L-aminoadipate-semialdehyde dehydrogenase (EC 1.2.1.31); L-2-aminoadipate reductase (EC 1.2.1.95). Genes: UTRI_01877 (A0A5C3E1A8)
  (S)-2-amino-6-oxohexanoate + NADP(+) + H2O = L-2-aminoadipate + NADPH + 2 H(+) [RHEA:12304]
  (S)-2-amino-6-oxohexanoate + AMP + diphosphate + NADP(+) = L-2-aminoadipate + NADPH + ATP + H(+) [RHEA:46936]
  (S)-2-amino-6-oxohexanoate + NAD(+) + H2O = L-2-aminoadipate + NADH + 2 H(+) [RHEA:12308]
Step 1 of 3: L-aminoadipate-semialdehyde dehydrogenase (EC 1.2.1.31); L-2-aminoadipate reductase (EC 1.2.1.95). Genes: UTRI_01877_B (A0A5C3DX16)
  (S)-2-amino-6-oxohexanoate + NAD(+) + H2O = L-2-aminoadipate + NADH + 2 H(+) [RHEA:12308]
  (S)-2-amino-6-oxohexanoate + AMP + diphosphate + NADP(+) = L-2-aminoadipate + NADPH + ATP + H(+) [RHEA:46936]
  (S)-2-amino-6-oxohexanoate + NADP(+) + H2O = L-2-aminoadipate + NADPH + 2 H(+) [RHEA:12304]
Step 3 of 3: saccharopine dehydrogenase (NAD(+), L-lysine-forming) (EC 1.5.1.7). Genes: UTRI_04971 (A0A5C3EBN7), UTRI_04971_B (A0A5C3EHL6)
  L-saccharopine + NAD(+) + H2O = L-lysine + 2-oxoglutarate + NADH + H(+) [RHEA:12440]

Pathway: L-lysine biosynthesis via AAA pathway (amino-acid biosynthesis) in Ustilago trichophora.
